Glyoxylate and dicarboxylate metabolism in Clostridium hathewayi 12489931
Subsystem of AGORA2 Clostridium hathewayi 12489931, a genome-scale metabolic model of Clostridium hathewayi 12489931, version 2.01. It holds 9 reactions and 14 genes.

1. Glycoaldehyde:CO2 ligase (GCALDL), EC 4.1.1.40
   CO2 + glycolaldehyde → H+ + 3-hydroxypyruvate  (cytosol)
   Genes: g.32467.CDS.811

2. Glycolate dehydrogenase (NAD) (GLYCLTDx), EC 1.1.1.26
   glyoxylate + H+ + NADH → glycolate + NAD+  (cytosol)
   Genes: ((g.32467.CDS.1244) and (g.32467.CDS.1244)) or ((g.32467.CDS.1244))

3. Glycolate Dehydrogenase (NADP) (GLYCLTDy), EC 1.1.1.79
   glyoxylate + H+ + NADPH → glycolate + NADP+  (cytosol)
   Genes: (g.32467.CDS.1244) and (g.32467.CDS.1244)

4. lacaldehyde reductase (S-propane-1,2-diol forming) (LCARS), EC 1.1.1.77
   H+ + (S)-lactaldehyde + NADH ⇌ (S)-propane-1,2-diol + NAD+  (cytosol)
   Genes: ((g.32467.CDS.4050)) or ((g.32467.CDS.4050))

5. Phosphoglycolate Phosphatase (PGLYCP), EC 3.1.3.18
   2-phosphonatoglycolate(3-) + H2O → glycolate + phosphate  (cytosol)
   Genes: g.32467.CDS.4412 or g.32467.CDS.3966

6. L(+)-tartrate dehydratase (TARTD), EC 4.2.1.32
   L-tartrate → H2O + Oxaloacetate  (cytosol)
   Genes: ((g.32467.CDS.5943 or g.32467.CDS.4948 or g.32467.CDS.5221)) or ((g.32467.CDS.5064 or g.32467.CDS.4605 or g.32467.CDS.5853))

7. tartronate semialdehyde reductase irreversible (TRSAR)
   2-Hydroxy-3-oxopropanoate + H+ + NADH → D-glycerate + NAD+  (cytosol)
   Genes: ((g.32467.CDS.5490)) or ((g.32467.CDS.5490))

8. Glycerate Kinase (GLYCK2), EC 2.7.1.165, 2.7.1.31
   ATP + D-glycerate → D-Glycerate 2-phosphate + ADP + H+  (cytosol)
   Genes: g.32467.CDS.4185 or g.32467.CDS.5256

9. tartronate semialdehyde reductase, NADP (TRSARry), EC 1.1.1.60
   2-Hydroxy-3-oxopropanoate + H+ + NADPH ⇌ D-glycerate + NADP+  (cytosol)
   Genes: ((g.32467.CDS.5490)) or ((g.32467.CDS.5490))

Genes: g.32467.CDS.811, g.32467.CDS.4185, g.32467.CDS.5256, g.32467.CDS.1244, g.32467.CDS.4050, g.32467.CDS.4412, g.32467.CDS.3966, g.32467.CDS.5943, g.32467.CDS.4948, g.32467.CDS.5221, g.32467.CDS.5064, g.32467.CDS.4605, g.32467.CDS.5853, g.32467.CDS.5490